One subsystem of EMBL GEMs Bacillus azotoformans LMG 9581, a genome-scale metabolic model of Bacillus azotoformans LMG 9581: 4 reactions and 5 genes.
The model file names no subsystems; reactions are grouped by the subsystem or pathway that their identifiers have in BiGG, VMH, KEGG or MetaCyc, so a group may be only a fragment of its pathway.

reaction | equation | compartment | EC | gene rule | PMID
1,3-propanediol dehydrogenase | H+ + Nicotinamide adenine dinucleotide - reduced + 3-Hydroxypropanal <-> Nicotinamide adenine dinucleotide + 1,3-Propanediol | cytosol | 1.1.1.202 | P9E47_RS05375 or WP_003331320.1 | -
Inositol 2-dehydrogenase | Myo-Inositol + Nicotinamide adenine dinucleotide -> H+ + Nicotinamide adenine dinucleotide - reduced + 2-Inosose | cytosol | 1.1.1.18 | WP_003333264.1 | -
3-oxoacid CoA-transferase (Succinyl-CoA: acetoacetate) | Acetoacetate + Succinyl-CoA -> Acetoacetyl-CoA + Succinate | cytosol | 2.8.3.5 | P9E47_RS11755 | -
Pyruvate,phosphate dikinase. | ATP + Phosphate + Pyruvate -> AMP + H+ + Phosphoenolpyruvate + Diphosphate | cytosol | 2.7.9.1 | WP_003332872.1 | -

Genes: P9E47_RS05375, WP_003331320.1, WP_003333264.1, P9E47_RS11755, WP_003332872.1

Subsystem: Central Metabolism